EMBL GEMs Tersicoccus phoenicis DSM 30849: Transport
Organism: Tersicoccus phoenicis DSM 30849
82 reactions and 63 genes.
The model file names no subsystems; reactions are grouped by the subsystem or pathway that their identifiers have in BiGG, VMH, KEGG or MetaCyc, so a group may be only a fragment of its pathway.

1. 2 Phosphoglycolate transport inout via proton symport (2PGLYCt6)
   H+ [extracellular space] + 2-Phosphoglycolate [extracellular space] <=> 2-Phosphoglycolate [cytosol] + H+ [cytosol]

2. L arabinitol transport via passive diffusion (ABTt_1)
   L Arabinitol [extracellular space] <=> L Arabinitol [cytosol]

3. 4 aminobenzoate extracellular to cytosol (ABZtex)
   4-Aminobenzoate [extracellular space] <=> 4-Aminobenzoate [cytosol]

4. N-Acetyl-D-glucosamine transport via PEP:Pyr PTS (ACGApts)
   Phosphoenolpyruvate [cytosol] + N-Acetyl-D-glucosamine [extracellular space] => N-Acetyl-D-glucosamine 6-phosphate [cytosol] + Pyruvate [cytosol]
   Genes: WP_076700854.1 and WP_076700857.1 and WP_083955879.1

5. ACYSBMNt
   Acetyl-cystine-bimane [cytosol] <=> Acetyl-cystine-bimane [extracellular space]

6. Adenosine transport in via proton symport (ADNt2)
   Adenosine [extracellular space] + H+ [extracellular space] => Adenosine [cytosol] + H+ [cytosol]
   Genes: WP_076703290.1

7. L-arabinose transport via ABC system (ARBabc), EC 3.6.3.17
   ATP [cytosol] + H2O [cytosol] + L-Arabinose [extracellular space] => ADP [cytosol] + L-Arabinose [cytosol] + H+ [cytosol] + Phosphate [cytosol]
   Genes: WP_076700460.1

8. L-arabinose transport via proton symport (ARBt2r)
   L-Arabinose [extracellular space] + H+ [extracellular space] <=> L-Arabinose [cytosol] + H+ [cytosol]
   Genes: WP_076704965.1

9. L aspartate reversible transport via proton symport (ASPt2r)
   L-Aspartate [extracellular space] + H+ [extracellular space] <=> L-Aspartate [cytosol] + H+ [cytosol]
   Genes: WP_083956336.1

10. Beta Alanine transport in via proton symport (BALAt2r)
   Beta-Alanine [extracellular space] + H+ [extracellular space] => Beta-Alanine [cytosol] + H+ [cytosol]
   Genes: WP_076702713.1

11. BMNt
   Bimane [cytosol] <=> Bimane [extracellular space]

12. Cadmium transport out via ABC system (CD2abc1), EC 3.6.3.46
   ATP [cytosol] + Cadmium [cytosol] + H2O [cytosol] => ADP [cytosol] + H+ [cytosol] + Phosphate [cytosol] + Cadmium [extracellular space]
   Genes: WP_076705225.1

13. Oligo-cellulose (6) transport via ABC system (CEL6abc)
   ATP [cytosol] + H2O [cytosol] + Cellulose (n=6 repeating units) [extracellular space] => ADP [cytosol] + H+ [cytosol] + Phosphate [cytosol] + Cellulose (n=6 repeating units) [cytosol]

14. Choline transport via ABC system (CHLabc)
   ATP [cytosol] + H2O [cytosol] + Choline [extracellular space] => ADP [cytosol] + Choline [cytosol] + H+ [cytosol] + Phosphate [cytosol]
   Genes: WP_076705707.1 and WP_076705708.1 and WP_076705822.1 and WP_076705824.1

15. Citrate transport in via Zn complex (CITt15)
   Citrate [extracellular space] + H+ [extracellular space] + Zinc [extracellular space] => Citrate [cytosol] + H+ [cytosol] + Zinc [cytosol]

16. Chloride transport via proton antiport (2:1) (periplasm) (CLt3r_2)
   H+ [cytosol] + 2 Chloride [extracellular space] <=> 2 Chloride [cytosol] + H+ [extracellular space]

17. L-carnitine transport via ABC system (CRNabc)
   ATP [cytosol] + H2O [cytosol] + L-Carnitine [extracellular space] => ADP [cytosol] + L-Carnitine [cytosol] + H+ [cytosol] + Phosphate [cytosol]
   Genes: WP_076705707.1 and WP_076705708.1 and WP_076705822.1 and WP_076705824.1

18. Cytosine transport in via proton symport (CSNt2)
   Cytosine [extracellular space] + H+ [extracellular space] => Cytosine [cytosol] + H+ [cytosol]
   Genes: WP_076703290.1 or WP_076705810.1

19. D-alanine transport via proton symport (DALAt2r)
   D-Alanine [extracellular space] + H+ [extracellular space] <=> D-Alanine [cytosol] + H+ [cytosol]
   Genes: WP_076702693.1

20. Dextrin transport in via proton symport (DEXTRINt2)
   H+ [extracellular space] + Dextrin [extracellular space] => H+ [cytosol] + Dextrin [cytosol]

21. D-serine transport via proton symport (DSERt2)
   H+ [extracellular space] + D-Serine [extracellular space] <=> H+ [cytosol] + D-Serine [cytosol]
   Genes: WP_076702693.1

22. Iron (II) transport via ABC system (FE2abc)
   ATP [cytosol] + H2O [cytosol] + Fe2+ [extracellular space] => ADP [cytosol] + Fe2+ [cytosol] + H+ [cytosol] + Phosphate [cytosol]
   Genes: WP_076703713.1 and WP_083955983.1

23. Iron (III) transport via ABC system (FE3abc), EC 3.6.3.30
   ATP [cytosol] + H2O [cytosol] + Fe3+ [extracellular space] => ADP [cytosol] + Fe3+ [cytosol] + H+ [cytosol] + Phosphate [cytosol]
   Genes: WP_076703713.1 and WP_083955983.1

24. Ferric iron uptake, plasma membrane (FE3t)
   Fe3+ [extracellular space] => Fe3+ [cytosol]
   Genes: WP_076703581.1

25. Folate transport via proton simport (FOLt)
   H+ [extracellular space] + Folate [extracellular space] <=> H+ [cytosol] + Folate [cytosol]

26. D-fructose transport via PEP:Pyr PTS (FRUpts)
   Phosphoenolpyruvate [cytosol] + D-Fructose [extracellular space] => D-Fructose 1-phosphate [cytosol] + Pyruvate [cytosol]
   Genes: WP_076701417.1 or (WP_076703319.1 and WP_083956078.1) or (WP_076700854.1 and WP_076700857.1 and WP_076701417.1)

27. D-fructose transport in via proton symport (periplasm) (FRUt3)
   D-Fructose [periplasm] + H+ [periplasm] => D-Fructose [cytosol] + H+ [cytosol]
   Genes: WP_083956137.1

28. Fumarate reversible transport via symport (FUMt2r)
   Fumarate [extracellular space] + H+ [extracellular space] <=> Fumarate [cytosol] + H+ [cytosol]
   Genes: WP_076705153.1 or WP_083956336.1

29. D-galactonate transport via proton symport, reversible (GALCTNt2r)
   D-Galactonate [extracellular space] + H+ [extracellular space] <=> D-Galactonate [cytosol] + H+ [cytosol]

30. D galactose transport in via proton symport (GALt2)
   D-Galactose [extracellular space] + H+ [extracellular space] => D-Galactose [cytosol] + H+ [cytosol]
   Genes: WP_076704965.1

31. D-galacturonate transport via proton symport, reversible (GALURt2r)
   D-Galacturonate [extracellular space] + H+ [extracellular space] <=> D-Galacturonate [cytosol] + H+ [cytosol]
   Genes: WP_083956482.1

32. D-glucosamine transport via PEP:Pyr PTS (GAMpts)
   Phosphoenolpyruvate [cytosol] + D-Glucosamine [extracellular space] => D-Glucosamine 6-phosphate [cytosol] + Pyruvate [cytosol]
   Genes: WP_076700854.1 and WP_076700857.1 and WP_083955879.1

33. D gluconate transport via proton symport (GLCNt2ir)
   H+ [extracellular space] + D Gluconate [extracellular space] => H+ [cytosol] + D Gluconate [cytosol]
   Genes: WP_076702844.1

34. D-gluconate transport via proton symport, reversible (GLCNt2r)
   D-Gluconate [extracellular space] + H+ [extracellular space] <=> D-Gluconate [cytosol] + H+ [cytosol]
   Genes: WP_076702844.1

35. D-glucuronate transport via proton symport, reversible (GLCURt2r)
   D-Glucuronate [extracellular space] + H+ [extracellular space] <=> D-Glucuronate [cytosol] + H+ [cytosol]
   Genes: WP_083956482.1

36. L-glutamine transport via ABC system (GLNabc), EC 3.6.3.21
   ATP [cytosol] + H2O [cytosol] + L-Glutamine [extracellular space] => ADP [cytosol] + L-Glutamine [cytosol] + H+ [cytosol] + Phosphate [cytosol]
   Genes: WP_076700941.1 and WP_076700944.1 and WP_076700946.1 and WP_076700949.1

37. L-glutamate transport via ABC system (GLUabc), EC 3.6.3.21
   ATP [cytosol] + H2O [cytosol] + L-Glutamate [extracellular space] => ADP [cytosol] + L-Glutamate [cytosol] + H+ [cytosol] + Phosphate [cytosol]
   Genes: WP_076700746.1 and WP_083955905.1

38. L glutamate transport via proton symport  reversible (GLUt2r)
   L-Glutamate [extracellular space] + H+ [extracellular space] <=> L-Glutamate [cytosol] + H+ [cytosol]
   Genes: WP_083956336.1

39. Glucan transport via ATP transporter (GLUCAN2abc)
   ATP [cytosol] + H2O [cytosol] + Beta-1,3/1,4-glucan (Barley, n=6, Glc beta1->3,4 Glc) [extracellular space] => ADP [cytosol] + H+ [cytosol] + Phosphate [cytosol] + Beta-1,3/1,4-glucan (Barley, n=6, Glc beta1->3,4 Glc) [cytosol]

40. Glucan transport via ATP transporter (GLUCANabc)
   ATP [cytosol] + H2O [cytosol] + Beta-1,3/1,4-glucan (Barley, n=4, Glc beta1->3,4 Glc) [extracellular space] => ADP [cytosol] + H+ [cytosol] + Phosphate [cytosol] + Beta-1,3/1,4-glucan (Barley, n=4, Glc beta1->3,4 Glc) [cytosol]

41. Na+/glutamate symport (GLUt4)
   L-Glutamate [extracellular space] + Sodium [extracellular space] => L-Glutamate [cytosol] + Sodium [cytosol]
   Genes: WP_083956336.1

42. Glycine betaine transport via ABC system (GLYBabc)
   ATP [cytosol] + H2O [cytosol] + Glycine betaine [extracellular space] => ADP [cytosol] + Glycine betaine [cytosol] + H+ [cytosol] + Phosphate [cytosol]
   Genes: WP_076705707.1 and WP_076705708.1 and WP_076705822.1 and WP_076705824.1

43. Glycine betaine transport via proton symport, reversible (GLYBt2r)
   Glycine betaine [extracellular space] + H+ [extracellular space] <=> Glycine betaine [cytosol] + H+ [cytosol]
   Genes: WP_076705585.1

44. Sn-Glycerol 3-phosphate transport via ABC system (GLYC3Pabc), EC 3.6.3.20
   ATP [cytosol] + H2O [cytosol] + Glycerol 3-phosphate [extracellular space] => ADP [cytosol] + Glycerol 3-phosphate [cytosol] + H+ [cytosol] + Phosphate [cytosol]
   Genes: WP_076703853.1 and WP_076705480.1 and WP_083956528.1 and WP_083956530.1

45. Glycerol transport via uniport (facilitated diffusion) (GLYCt1)
   Glycerol [extracellular space] => Glycerol [cytosol]
   Genes: WP_083956047.1

46. Hexadecanoate transport via proton symport (HDCAt2pp)
   H+ [periplasm] + Hexadecanoate (n-C16:0) [periplasm] => H+ [cytosol] + Hexadecanoate (n-C16:0) [cytosol]
   Genes: WP_076701698.1

47. Inosine transport in via proton symport (INSt2)
   H+ [extracellular space] + Inosine [extracellular space] => H+ [cytosol] + Inosine [cytosol]
   Genes: WP_076703290.1

48. Lactose transport via ABC system (import) (LCTSabc)
   ATP [cytosol] + H2O [cytosol] + Lactose [extracellular space] => ADP [cytosol] + H+ [cytosol] + Lactose [cytosol] + Phosphate [cytosol]
   Genes: WP_076705781.1 and WP_076705783.1 and WP_076705785.1

49. Laminoribiose transport via ABC-transporter (LMN2abc)
   ATP [cytosol] + H2O [cytosol] + Laminaribiose [extracellular space] => ADP [cytosol] + H+ [cytosol] + Phosphate [cytosol] + Laminaribiose [cytosol]

50. L malate reversible transport via proton symport (MALt2r)
   H+ [extracellular space] + L-Malate [extracellular space] <=> H+ [cytosol] + L-Malate [cytosol]
   Genes: WP_076705153.1 or WP_083956336.1

51. Maltotriose transport via ABC system (MALTTRabc), EC 3.6.3
   ATP [cytosol] + H2O [cytosol] + Maltotriose [extracellular space] => ADP [cytosol] + H+ [cytosol] + Maltotriose [cytosol] + Phosphate [cytosol]

52. D-mannose transport via PEP:Pyr PTS (MANpts)
   Phosphoenolpyruvate [cytosol] + D-Mannose [extracellular space] => D-Mannose 6-phosphate [cytosol] + Pyruvate [cytosol]
   Genes: WP_076701417.1 or (WP_076700854.1 and WP_076700857.1 and WP_076701417.1)

53. Magnesium transport in/out via permease (no H+) (MGt5)
   Magnesium [extracellular space] => Magnesium [cytosol]
   Genes: WP_083955903.1 or WP_083956219.1

54. Mannitol transport via PEP:Pyr PTS (MNLpts)
   Phosphoenolpyruvate [cytosol] + D-Mannitol [extracellular space] => D-Mannitol 1-phosphate [cytosol] + Pyruvate [cytosol]
   Genes: WP_076700854.1 and WP_076700857.1 and WP_076700862.1

55. Manganese transport in via proton symport (MNt2)
   H+ [extracellular space] + Mn2+ [extracellular space] => H+ [cytosol] + Mn2+ [cytosol]
   Genes: WP_076704234.1

56. Sodium proton antiporter (H:NA is 2) (NAt3_2)
   Sodium [cytosol] + 2 H+ [extracellular space] => 2 H+ [cytosol] + Sodium [extracellular space]
   Genes: WP_076704684.1

57. O-antigen unit (O5) translocase (OAO5t3pp)
   H+ [periplasm] + Undecaprenyl diphosphate galactose-rhamnose-mannose-abequose-acetyl [cytosol] => H+ [cytosol] + Undecaprenyl diphosphate galactose-rhamnose-mannose-abequose-acetyl [periplasm]

58. O-antigen unit (O5) translocase (OAO5t3ex)
   Undecaprenyl diphosphate galactose-rhamnose-mannose-abequose-acetyl [periplasm] => Undecaprenyl diphosphate galactose-rhamnose-mannose-abequose-acetyl [extracellular space]

59. Phosphate transport via ABC system (PIabc), EC 3.6.3.27
   ATP [cytosol] + H2O [cytosol] + Phosphate [extracellular space] => ADP [cytosol] + H+ [cytosol] + 2 Phosphate [cytosol]
   Genes: WP_076703205.1

60. L-proline transport via ABC system (PROabc)
   ATP [cytosol] + H2O [cytosol] + L-Proline [extracellular space] => ADP [cytosol] + H+ [cytosol] + Phosphate [cytosol] + L-Proline [cytosol]
   Genes: WP_076705707.1 and WP_076705708.1 and WP_076705822.1 and WP_076705824.1

61. L serine reversible transport via proton symport (SERt2r)
   H+ [extracellular space] + L-Serine [extracellular space] <=> H+ [cytosol] + L-Serine [cytosol]
   Genes: WP_076702693.1

62. SKMt2
   H+ [extracellular space] + Shikimate [extracellular space] <=> H+ [cytosol] + Shikimate [cytosol]
   Genes: WP_076704614.1

63. Sulfate transport in via proton symport (SO4t2)
   H+ [extracellular space] + Sulfate [extracellular space] => H+ [cytosol] + Sulfate [cytosol]
   Genes: WP_076703255.1

64. Spermidine transport via ABC system (SPMDabc), EC 3.6.3.31
   ATP [cytosol] + H2O [cytosol] + Spermidine [extracellular space] => ADP [cytosol] + H+ [cytosol] + Phosphate [cytosol] + Spermidine [cytosol]

65. Taurine transport via ABC system (TAURabc), EC 3.6.3.36
   ATP [cytosol] + H2O [cytosol] + Taurine [extracellular space] => ADP [cytosol] + H+ [cytosol] + Phosphate [cytosol] + Taurine [cytosol]

66. Thiamine transport via ABC system (THMabc)
   ATP [cytosol] + H2O [cytosol] + Thiamin [extracellular space] => ADP [cytosol] + H+ [cytosol] + Phosphate [cytosol] + Thiamin [cytosol]

67. Thymine transport inout via proton symport (THMt6)
   H+ [extracellular space] + Thymine [extracellular space] <=> H+ [cytosol] + Thymine [cytosol]

68. L threonine reversible transport via proton symport (THRt2r)
   H+ [extracellular space] + L-Threonine [extracellular space] <=> H+ [cytosol] + L-Threonine [cytosol]
   Genes: WP_076703945.1

69. Uracil transport in via proton symport (URAt2)
   H+ [extracellular space] + Uracil [extracellular space] => H+ [cytosol] + Uracil [cytosol]
   Genes: WP_076701821.1 or WP_076703105.1

70. Urate permease (URATEt_1)
   H+ [extracellular space] + Urate [extracellular space] <=> H+ [cytosol] + Urate [cytosol]
   Genes: WP_083956494.1

71. Xanthine transport in via proton symport (XANt2)
   H+ [extracellular space] + Xanthine [extracellular space] => H+ [cytosol] + Xanthine [cytosol]
   Genes: WP_076701838.1 or WP_083956494.1

72. Xylotriose ABC transport (XYL3abc)
   ATP [cytosol] + H2O [cytosol] + Xylotriose [extracellular space] => ADP [cytosol] + H+ [cytosol] + Phosphate [cytosol] + Xylotriose [cytosol]

73. D-xylose transport via ABC system (XYLabc)
   ATP [cytosol] + H2O [cytosol] + D-Xylose [extracellular space] => ADP [cytosol] + H+ [cytosol] + Phosphate [cytosol] + D-Xylose [cytosol]
   Genes: WP_076705534.1 and WP_076705536.1 and WP_076705538.1

74. Oligo-xylan ABC transport (XYLANabc)
   ATP [cytosol] + H2O [cytosol] + Xylan (4 backbone units, 1 glcur side chain) [extracellular space] => ADP [cytosol] + H+ [cytosol] + Phosphate [cytosol] + Xylan (4 backbone units, 1 glcur side chain) [cytosol]

75. Xylobiose ABC transport (XYLBabc)
   ATP [cytosol] + H2O [cytosol] + Xylobiose [extracellular space] => ADP [cytosol] + H+ [cytosol] + Phosphate [cytosol] + Xylobiose [cytosol]

76. D-xylose transport in via proton symport (XYLt2)
   H+ [extracellular space] + D-Xylose [extracellular space] => H+ [cytosol] + D-Xylose [cytosol]
   Genes: WP_076704965.1

77. Cobalt transport via ABC system (COabc)
   ATP [cytosol] + H2O [cytosol] + Co2+ [extracellular space] => ADP [cytosol] + Co2+ [cytosol] + H+ [cytosol] + Phosphate [cytosol]
   Genes: WP_076701708.1 and WP_083955955.1

78. Cobalt (Co+2) transport via diffusion (extracellular to cytoplasm) (COBALTt5)
   Co2+ [cytosol] <=> Co2+ [extracellular space]
   Genes: WP_083956219.1

79. Copper transport via ABC system (Cuabc), EC 3.6.3.4
   ATP [cytosol] + H2O [cytosol] + Cu2+ [extracellular space] => ADP [cytosol] + Cu2+ [cytosol] + H+ [cytosol] + Phosphate [cytosol]
   Genes: WP_076700501.1

80. Copper export via ATPase (Cut1), EC 3.6.3.4
   ATP [cytosol] + Cu2+ [cytosol] + H2O [cytosol] => ADP [cytosol] + H+ [cytosol] + Phosphate [cytosol] + Cu2+ [extracellular space]
   Genes: WP_076700501.1 or WP_076702063.1 or WP_083956350.1

81. Nitrite transport in via proton symport, reversible (NO2t2r)
   H+ [extracellular space] + Nitrite [extracellular space] <=> H+ [cytosol] + Nitrite [cytosol]

82. Nitrate transport in via nitrite antiport (NO3t7)
   Nitrite [cytosol] + Nitrate [extracellular space] => Nitrate [cytosol] + Nitrite [extracellular space]
   Genes: WP_076705264.1